UMP biosynthesis via salvage pathway in Mobilisporobacter senegalensis

Class: Pyrimidine metabolism. Proteins placed by automatic annotation (unreviewed entries).

Sub-pathway: UMP from uracil
Step 1 of 1: uracil phosphoribosyltransferase (EC 2.4.2.9). Genes: upp (EDD66_11144, A0A3N1XJQ4)
  UMP + diphosphate = 5-phospho-alpha-D-ribose 1-diphosphate + uracil [RHEA:13017]

Sub-pathway: UMP from uridine
Step 1 of 1: uridine/cytidine kinase (EC 2.7.1.48). Genes: udk (EDD66_105179, A0A3N1XNI0)
  cytidine + ATP = CMP + ADP + H(+) [RHEA:24674]
  uridine + ATP = UMP + ADP + H(+) [RHEA:16825]
